Gut microbiome atlas model msp_0766: Valine, leucine and isoleucine biosynthesis
Organism: unclassified Oscillibacter (metagenomic species pangenome msp_0766)
6 reactions.
The model file names no subsystems; reactions are grouped by the subsystem or pathway that their identifiers have in BiGG, VMH, KEGG or MetaCyc, so a group may be only a fragment of its pathway.

1. 3-Carboxy-3-hydroxy-4-methylpentanoate 3-methyl-2-oxobutanoate-lyase, EC 2.3.3.13, 4.1.3.12
   H2O + Acetyl-CoA + 3-Methyl-2-oxobutanoate -> CoA + H+ + 2-Isopropylmalate  (cytosol)

2. 2-Isopropylmalate hydro-lyase, EC 4.2.1.33
   2-Isopropylmalate <-> H2O + 2-Isopropylmaleate  (cytosol)

3. 3-Isopropylmalate hydro-lyase, EC 4.2.1.33
   3-Isopropylmalate <-> H2O + 2-Isopropylmaleate  (cytosol)

4. (R)-2-Methylmalate hydro-lyase, EC 4.2.1.35
   D-Citramalate <-> H2O + Citraconate  (cytosol)

5. rxn02751
   H2O + Citraconate <-> D-erythro-3-Methylmalate  (cytosol)

6. (R)-2,3-Dihydroxy-3-methylpentanoate hydro-lyase, EC 4.2.1.9
   2,3-Dihydroxy-3-methylvalerate -> H2O + 3MOP  (cytosol)